AGORA2 Citrobacter freundii ERR2221339: genome-scale metabolic model of Citrobacter freundii ERR2221339 (version 2.01)
AGORA2 reconstructs the metabolism of human-associated microbes: drafts from KBase/ModelSEED refined with the DEMETER pipeline (Heinken et al. 2023, PMID 36658342).

The model has 1812 reactions, 1502 metabolites and 878 genes. Metabolites by compartment: cytosol 1136, extracellular space 183, periplasm 183.

Subsystems (reactions, genes):
- Transport, periplasmatic: 397, 0
- Glycerophospholipid metabolism: 191, 33
- Exchange/demand reaction: 191, 102
- Fatty acid synthesis: 127, 9
- Nucleotide interconversion: 68, 47
- Arginine and proline metabolism: 34, 39
- Cell wall biosynthesis: 34, 22
- Glycolysis/gluconeogenesis: 33, 42
- Valine, leucine, and isoleucine metabolism: 30, 27
- Lipopolysaccharide biosynthesis: 30, 20
- Reactions with no subsystem: 30, 17
- Pentose phosphate pathway: 28, 28
- Vitamin B12 metabolism: 27, 18
- Citric acid cycle: 24, 29
- Pyruvate metabolism: 24, 40
- Pyrimidine synthesis: 23, 20
- Ubiquinone and other terpenoid-quinone biosynthesis: 22, 16
- Phenylalanine metabolism: 22, 24
- Methionine and cysteine metabolism: 21, 20
- Folate metabolism: 21, 16
- Starch and sucrose metabolism: 21, 13
- Fructose and mannose metabolism: 21, 22
- Peptide metabolism: 18, 9
- Glycine, serine, alanine, and threonine metabolism: 18, 22
- NAD metabolism: 18, 20
- Pentose and glucuronate interconversions: 17, 19
- Aminosugar metabolism: 15, 14
- Histidine metabolism: 15, 14
- Terpenoid backbone biosynthesis: 15, 9
- Vitamin B6 metabolism: 13, 13
- Purine synthesis: 13, 12
- Vitamin B2 metabolism: 13, 16
- Propanoate metabolism: 12, 22
- Pyrimidine catabolism: 12, 11
- CoA synthesis: 11, 10
- Glyoxylate and dicarboxylate metabolism: 11, 21
- Purine catabolism: 10, 15
- Glutamate metabolism: 10, 12
- Tryptophan metabolism: 10, 10
- Fatty acid oxidation: 10, 8
- Alanine and aspartate metabolism: 10, 13
- Lysine metabolism: 10, 8
- Butanoate metabolism: 9, 9
- Thiamine metabolism: 9, 9
- Heme synthesis: 9, 8
- Inositol phosphate metabolism: 8, 1
- Glutathione metabolism: 8, 14
- Galactose metabolism: 8, 11
- Urea cycle: 7, 7
- Biotin metabolism: 7, 9
- Sulfur metabolism: 7, 9
- Ascorbate and aldarate metabolism: 6, 4
- Others: 5, 6
- Unassigned: 5, 3
- Nucleotide salvage pathway: 4, 4
- Cholesterol metabolism: 4, 3
- Tetrahydrobiopterin metabolism: 3, 2
- Plant polysaccharide degradation: 3, 1
- Tyrosine metabolism: 3, 6
- ROS detoxification: 3, 5
- Aminobenzoate degradation: 2, 3
- Beta-alanine metabolism: 2, 3
- Benzoate degradation: 2, 2
- Biosynthesis of siderophore group nonribosomal peptides: 2, 2
- Nucleotide sugar metabolism: 2, 2
- tRNA Charging: 2, 2
- Drug metabolism: 2, 0
- Nitrogen metabolism: 2, 1
- Carbon fixation pathways in prokaryotes: 1, 2
- Transport, extracellular: 1, 0
- Miscellaneous: 1, 2
- Squalene and cholesterol synthesis: 1, 1
- Oxidative phosphorylation: 1, 3
- Lipoate metabolism: 1, 2
- Selenoamino acid metabolism: 1, 1
- Naphthalene degradation: 1, 1